Organism: Maritimibacter harenae. Proteins placed by automatic annotation (unreviewed entries).

Sub-pathway: protoheme from protoporphyrin-IX
Step 1 of 1: protoporphyrin ferrochelatase (EC 4.98.1.1); coproporphyrin ferrochelatase (EC 4.99.1.9). Genes: hemH (GQE99_03650, A0A845LZ53)
  heme b + 2 H(+) = protoporphyrin IX + Fe(2+) [RHEA:22584]
  Fe-coproporphyrin III + 2 H(+) = coproporphyrin III + Fe(2+) [RHEA:49572]

Pathway: protoheme biosynthesis (porphyrin-containing compound metabolism) in Maritimibacter harenae.
